Ectoine biosynthesis in Guptibacillus hwajinpoensis

Class: Amine and polyamine biosynthesis. Proteins placed by automatic annotation (unreviewed entries).

Sub-pathway: L-ectoine from L-aspartate 4-semialdehyde
Step 1 of 3: diaminobutyrate--2-oxoglutarate transaminase (EC 2.6.1.76). Genes: AB986_02985 (A0A0J6CYW4)
  L-2,4-diaminobutanoate + 2-oxoglutarate = L-aspartate 4-semialdehyde + L-glutamate [RHEA:11160]
